Organism: Megafenestra aurita. Proteins placed by automatic annotation (unreviewed entries).

Member: protein xylosyltransferase (EC 2.4.2.26). Genes: EOG090X01AN (A0A4Y7NGB3)
  L-seryl-[protein] + UDP-alpha-D-xylose = 3-O-(beta-D-xylosyl)-L-seryl-[protein] + UDP + H(+) [RHEA:50192]

Pathway: chondroitin sulfate biosynthesis (glycan metabolism) in Megafenestra aurita.
